Heme O biosynthesis in Kribbella flavida DSM 17836

Class: Porphyrin-containing compound metabolism. Proteins placed by automatic annotation (unreviewed entries).

Sub-pathway: heme O from protoheme
Step 1 of 1: heme o synthase (EC 2.5.1.141). Genes: ctaB (Kfla_3273, D2Q4M0)
  heme b + (2E,6E)-farnesyl diphosphate + H2O = Fe(II)-heme o + diphosphate [RHEA:28070]
